UMP biosynthesis via de novo pathway in Mycolicibacterium aromaticivorans JS19b1 = JCM 16368

Class: Pyrimidine metabolism. Proteins placed by automatic annotation (unreviewed entries).

Sub-pathway: (S)-dihydroorotate from bicarbonate
Step 1 of 3: carbamoyl-phosphate synthase (glutamine-hydrolyzing) (EC 6.3.5.5); glutaminase (EC 3.5.1.2). Genes: carA (Y900_001175, A0A064CFN5)
  hydrogencarbonate + L-glutamine + 2 ATP + H2O = carbamoyl phosphate + L-glutamate + 2 ADP + phosphate + 2 H(+) [RHEA:18633]
  L-glutamine + H2O = L-glutamate + NH4(+) [RHEA:15889]
Step 1 of 3: carbamoyl-phosphate synthase (glutamine-hydrolyzing) (EC 6.3.5.5); carbamoyl-phosphate synthase (ammonia) (EC 6.3.4.16). Genes: carB (Y900_001170, A0A064CD15)
  hydrogencarbonate + L-glutamine + 2 ATP + H2O = carbamoyl phosphate + L-glutamate + 2 ADP + phosphate + 2 H(+) [RHEA:18633]
  hydrogencarbonate + NH4(+) + 2 ATP = carbamoyl phosphate + 2 ADP + phosphate + 2 H(+) [RHEA:18029]
Step 2 of 3: aspartate carbamoyltransferase (EC 2.1.3.2). Genes: pyrB (Y900_001190, A0A064CB59)
  carbamoyl phosphate + L-aspartate = N-carbamoyl-L-aspartate + phosphate + H(+) [RHEA:20013]
Step 3 of 3: dihydroorotase (EC 3.5.2.3). Genes: pyrC (Y900_001185, A0A064CAA8)
  (S)-dihydroorotate + H2O = N-carbamoyl-L-aspartate + H(+) [RHEA:24296]

Sub-pathway: orotate from (S)-dihydroorotate (quinone route)
Step 1 of 1: dihydroorotate dehydrogenase (quinone) (EC 1.3.5.2). Genes: pyrD (Y900_023675, A0A064CQC6)
  (S)-dihydroorotate + a quinone = orotate + a quinol [RHEA:30187]

Sub-pathway: UMP from orotate
Step 1 of 2: orotate phosphoribosyltransferase (EC 2.4.2.10). Genes: pyrE (Y900_015685, A0A064CNR5)
  orotidine 5'-phosphate + diphosphate = orotate + 5-phospho-alpha-D-ribose 1-diphosphate [RHEA:10380]
Step 2 of 2: orotidine-5'-phosphate decarboxylase (EC 4.1.1.23). Genes: pyrF (Y900_001165, A0A064CB52)
  orotidine 5'-phosphate + H(+) = UMP + CO2 [RHEA:11596]
